Fatty acid beta-oxidation in Chionis minor

Class: Lipid metabolism. Proteins placed by automatic annotation (unreviewed entries).

Member: carnitine O-palmitoyltransferase (EC 2.3.1.21). Genes: Cpt1a (CHIMIN_R05817, A0A7K7FPA9)
  (R)-carnitine + hexadecanoyl-CoA = O-hexadecanoyl-(R)-carnitine + CoA [RHEA:12661]
Member: carnitine O-palmitoyltransferase (EC 2.3.1.21); carnitine O-octanoyltransferase (EC 2.3.1.137). Genes: Cpt2 (CHIMIN_R13892, A0A7K7FHG8)
  (R)-carnitine + hexadecanoyl-CoA = O-hexadecanoyl-(R)-carnitine + CoA [RHEA:12661]
  octanoyl-CoA + (R)-carnitine = O-octanoyl-(R)-carnitine + CoA [RHEA:17177]
  4,8-dimethylnonanoyl-CoA + (R)-carnitine = O-4,8-dimethylnonanoyl-(R)-carnitine + CoA [RHEA:44860]
  (5Z)-tetradecenoyl-CoA + (R)-carnitine = O-(5Z)-tetradecenoyl-(R)-carnitine + CoA [RHEA:44852]
  eicosanoyl-CoA + (R)-carnitine = O-eicosanoyl-(R)-carnitine + CoA [RHEA:44844]
  (9Z)-tetradecenoyl-CoA + (R)-carnitine = O-(9Z)-tetradecenoyl-(R)-carnitine + CoA [RHEA:44848]
  tetradecanoyl-CoA + (R)-carnitine = O-tetradecanoyl-(R)-carnitine + CoA [RHEA:44832]
  (R)-carnitine + (9Z)-octadecenoyl-CoA = O-(9Z)-octadecenoyl-(R)-carnitine + CoA [RHEA:44856]
  dodecanoyl-CoA + (R)-carnitine = O-dodecanoyl-R-carnitine + CoA [RHEA:40279]
  decanoyl-CoA + (R)-carnitine = O-decanoyl-(R)-carnitine + CoA [RHEA:44828]
  (R)-carnitine + octadecanoyl-CoA = O-octadecanoyl-(R)-carnitine + CoA [RHEA:44840]
Member: enoyl-CoA hydratase (EC 4.2.1.17); long-chain-3-hydroxyacyl-CoA dehydrogenase (EC 1.1.1.211). Genes: Hadha (CHIMIN_R05769, A0A7K7G0Q9)
  a (3S)-3-hydroxyacyl-CoA = a (2E)-enoyl-CoA + H2O [RHEA:16105]
  a 4-saturated-(3S)-3-hydroxyacyl-CoA = a (3E)-enoyl-CoA + H2O [RHEA:20724]
  (3S)-hydroxyhexadecanoyl-CoA + NAD(+) = 3-oxohexadecanoyl-CoA + NADH + H(+) [RHEA:31159]
  (3S)-hydroxydecanoyl-CoA + NAD(+) = 3-oxodecanoyl-CoA + NADH + H(+) [RHEA:31187]
  (3S)-hydroxyoctanoyl-CoA + NAD(+) = 3-oxooctanoyl-CoA + NADH + H(+) [RHEA:31195]
  (3S)-hydroxyhexadecanoyl-CoA = (2E)-hexadecenoyl-CoA + H2O [RHEA:31163]
  (3S)-hydroxyoctanoyl-CoA = (2E)-octenoyl-CoA + H2O [RHEA:31199]
  (3S)-3-hydroxydodecanoyl-CoA = (2E)-dodecenoyl-CoA + H2O [RHEA:31075]
  (3S)-3-hydroxydodecanoyl-CoA + NAD(+) = 3-oxododecanoyl-CoA + NADH + H(+) [RHEA:31179]
  (3S)-hydroxytetradecanoyl-CoA + NAD(+) = 3-oxotetradecanoyl-CoA + NADH + H(+) [RHEA:31167]
  a long-chain (3S)-3-hydroxy fatty acyl-CoA + NAD(+) = a long-chain 3-oxo-fatty acyl-CoA + NADH + H(+) [RHEA:52656]
  1'-[1,2-di-(9Z,12Z-octadecadienoyl)-sn-glycero-3-phospho]-3'-[1-(9Z,12Z-octadecadienoyl)-sn-glycero-3-phospho]-glycerol + (9Z)-octadecenoyl-CoA = 1'-[1,2-di-(9Z,12Z-octadecadienoyl)-sn-glycero-3-phospho]-3'-[1-(9Z,12Z-octadecadienoyl)-2-(9Z-octadecenoyl)-sn-glycero-3-phospho]-glycerol + CoA [RHEA:43676]
  1'-[1,2-di-(9Z,12Z-octadecadienoyl)-sn-glycero-3-phospho]-3'-[1-(9Z,12Z-octadecadienoyl)-sn-glycero-3-phospho]-glycerol + (9Z,12Z)-octadecadienoyl-CoA = 1',3'-bis-[1,2-di-(9Z,12Z-octadecadienoyl)-sn-glycero-3-phospho]-glycerol + CoA [RHEA:43672]
  1'-[1,2-di-(9Z,12Z-octadecadienoyl)-sn-glycero-3-phospho]-3'-[1-(9Z,12Z-octadecadienoyl)-sn-glycero-3-phospho]-glycerol + hexadecanoyl-CoA = 1'-[1,2-di-(9Z,12Z-octadecadienoyl)-sn-glycero-3-phospho]-3'-[1-(9Z,12Z-octadecadienoyl)-2-hexadecanoyl-sn-glycero-3-phospho]-glycerol + CoA [RHEA:43680]
Member: carnitine O-octanoyltransferase (EC 2.3.1.137). Genes: Crot (CHIMIN_R06823, A0A7K7F3E8)
  octanoyl-CoA + (R)-carnitine = O-octanoyl-(R)-carnitine + CoA [RHEA:17177]
  4,8-dimethylnonanoyl-CoA + (R)-carnitine = O-4,8-dimethylnonanoyl-(R)-carnitine + CoA [RHEA:44860]
Other members. Genes: Hsd17b4 (CHIMIN_R13252, A0A7K7FP85)
